mevalonate pathway I in Hypericibacter adhaerens
Subsystem of Hypericibacter-adhaerens (paromita98/RECONSTRUCTION-OF-GENOME-SCALE-METABOLIC-MODEL), a genome-scale metabolic model of Hypericibacter adhaerens. It holds 6 reactions and 8 genes.

- 2 Acetyl-CoA <=> CoA + Acetoacetyl-CoA in the cytosol. Acetyl-CoA:acetyl-CoA C-acetyltransferase (EC 2.3.1.9), encoded by NZ_CP042582_1_2041346_2042512 or NZ_CP042582_1_4502421_4503593 or NZ_CP042582_1_4973079_4971922 or NZ_CP042582_1_5308661_5309782 or NZ_CP042582_1_709560_708397. KEGG R00238; MetaNetX MNXR95194.
- H2O + Acetyl-CoA + Acetoacetyl-CoA => H+ + CoA + HMG-CoA in the cytosol. acetyl-CoA:acetoacetyl-CoA C-acetyltransferase (thioester-hydrolysing, carboxymethyl-forming) (EC 2.3.3.10, 4.1.3.5), no gene assigned. KEGG R01978; MetaNetX MNXR107257.
- 2 H+ + 2 NADPH + HMG-CoA => 2 NADP + CoA + Mevalonic acid in the cytosol. (R)-Mevalonate:NADP+ oxidoreductase (CoA acylating) (EC 1.1.1.34), encoded by NZ_CP042582_1_617440_616187. KEGG R02082; MetaNetX MNXR107304.
- Isopentenyldiphosphate <=> DMAPP in the cytosol. Isopentenyl-diphosphate delta3-delta2-isomerase (EC 5.3.3.2), no gene assigned. KEGG R01123; MetaNetX MNXR100796.
- Acetyl-CoA + Butyryl-CoA <=> CoA + 3-Oxohexanoyl-CoA in the cytosol. butanoyl-CoA:acetyl-CoA C-butanoyltransferase (EC 2.3.1.9, 2.3.1.16), encoded by NZ_CP042582_1_4502391_4503671 or NZ_CP042582_1_4973085_4971922. KEGG R01177; MetaNetX MNXR95196.
- Isopentenyl phosphate <=> DMAP in the cytosol. Isopentenyl phosphate isomerase (EC 5.3.3.2), no gene assigned.